A KEGG organism pathway
Organism: Helicobacter gastrocanis (Prokaryotes > Bacteria > Campylobacterota > Helicobacter)
The steps and any description are KEGG's general ones. This genome's genes are matched to them by orthology.
Only part of this genome's gene assignments is listed here.

## Genes
* hdhA (NHP190003_00630): 7-alpha-hydroxysteroid dehydrogenase [K00076; EC 1.1.1.159]

The pathway described above: Secondary bile acid biosynthesis - Helicobacter gastrocanis
KEGG pathway hgs00121
Class: Metabolism > Lipid metabolism

The secondary bile acids are derived from the primary bile acids by the enzymatic action of intestinal bacteria through the process of deconjugation and dehydroxylation. The secondary bile acids in humans include deoxycholic acid and lithocholic acid, formed from the 7alpha-dehydroxylation of cholic acid and chenodeoxycholic acid, respectively.
